A KEGG organism pathway
Organism: Azotobacter vinelandii DJ (Prokaryotes > Bacteria > other Gammaproteobacteria > Azotobacter)
Projected from a reference pathway through KEGG orthologs, so not all of it need apply to this organism.

Reaction sequence 1
(1) L-Tyrosine <=> 3-(4-Hydroxyphenyl)pyruvate. L-Tyrosine + 2-Oxoglutarate <=> 3-(4-Hydroxyphenyl)pyruvate + L-Glutamate (R00734, EC 2.6.1.1, 2.6.1.57, 2.6.1.9). Catalysed by aspartate aminotransferase: Avin_21440; histidinol-phosphate aminotransferase: hisC2 (Avin_15840), hisC (Avin_12940); aromatic-amino-acid transaminase: tyrB (Avin_20090).
(2) 3-(4-Hydroxyphenyl)pyruvate => Homogentisate. 3-(4-Hydroxyphenyl)pyruvate + Oxygen <=> Homogentisate + CO2 (R02521, EC 1.13.11.27). Catalysed by 4-hydroxyphenylpyruvate dioxygenase: hppD (Avin_34750), hppD (Avin_50170).
(3) Homogentisate => 4-Maleylacetoacetate. Homogentisate + Oxygen <=> 4-Maleylacetoacetate (R02519, EC 1.13.11.5). Catalysed by homogentisate 1,2-dioxygenase: hmgA (Avin_15350).
(4) 4-Maleylacetoacetate <=> 4-Fumarylacetoacetate (R03181, EC 5.2.1.2). Catalysed by maleylacetoacetate isomerase: maiA (Avin_50200).
(5) 4-Fumarylacetoacetate => Acetoacetate + Fumarate. Acetoacetate + Fumarate <=> 4-Fumarylacetoacetate + H2O (R01364, EC 3.7.1.2). Catalysed by fumarylacetoacetase: fahA (Avin_50190).

Further reactions
  Tyramine => 4-Hydroxyphenylacetaldehyde. Tyramine + H2O + Oxygen <=> 4-Hydroxyphenylacetaldehyde + Ammonia + Hydrogen peroxide (R02382, EC 1.4.3.4). Catalysed by monoamine oxidase: Avin_03220.
  4-Hydroxyphenylacetate => 3,4-Dihydroxyphenylacetate. 4-Hydroxyphenylacetate + Oxygen + NADH + H+ <=> 3,4-Dihydroxyphenylacetate + NAD+ + H2O (R02698, EC 1.14.14.9). Catalysed by 4-hydroxyphenylacetate 3-hydroxylase, reductase component: Avin_32170; 4-hydroxyphenylacetate 3-monooxygenase: Avin_32180.
  2,4-Dihydroxyhept-2-enedioate => Succinate semialdehyde. Succinate semialdehyde + Pyruvate <=> 2,4-Dihydroxyhept-2-enedioate (R01647, EC 4.1.2.52). Catalysed by 4-hydroxy-2-oxoheptanedioate aldolase: hpaI (Avin_09230), hpaI2 (Avin_46590), Avin_09360.
  Succinate semialdehyde => Succinate. Succinate semialdehyde + NAD+ + H2O <=> Succinate + NADH + H+ (R00713, EC 1.2.1.16). Catalysed by succinate-semialdehyde dehydrogenase / glutarate-semialdehyde dehydrogenase: Avin_32220, Avin_49080.
  Succinate semialdehyde => Succinate. Succinate semialdehyde + NADP+ + H2O <=> Succinate + NADPH + H+ (R00714, EC 1.2.1.16, 1.2.1.79). Catalysed by succinate-semialdehyde dehydrogenase / glutarate-semialdehyde dehydrogenase: Avin_32220, Avin_49080.
  Dopamine => 3,4-Dihydroxyphenylacetaldehyde. Dopamine + H2O + Oxygen <=> 3,4-Dihydroxyphenylacetaldehyde + Ammonia + Hydrogen peroxide (R04300, EC 1.4.3.4). Catalysed by monoamine oxidase: Avin_03220.
  3-Methoxytyramine => 3-Methoxy-4-hydroxyphenylacetaldehyde. 3-Methoxytyramine + H2O + Oxygen <=> 3-Methoxy-4-hydroxyphenylacetaldehyde + Hydrogen peroxide + Ammonia (R04890, EC 1.4.3.4). Catalysed by monoamine oxidase: Avin_03220.
  L-Noradrenaline => 3,4-Dihydroxymandelaldehyde. L-Noradrenaline + H2O + Oxygen <=> 3,4-Dihydroxymandelaldehyde + Ammonia + Hydrogen peroxide (R02532, EC 1.4.3.4). Catalysed by monoamine oxidase: Avin_03220.
  L-Normetanephrine => 3-Methoxy-4-hydroxyphenylglycolaldehyde. L-Normetanephrine + H2O + Oxygen <=> 3-Methoxy-4-hydroxyphenylglycolaldehyde + Ammonia + Hydrogen peroxide (R04893, EC 1.4.3.4). Catalysed by monoamine oxidase: Avin_03220.
  L-Adrenaline => 3,4-Dihydroxymandelaldehyde. L-Adrenaline + H2O + Oxygen <=> 3,4-Dihydroxymandelaldehyde + Methylamine + Hydrogen peroxide (R02919, EC 1.4.3.4). Catalysed by monoamine oxidase: Avin_03220.
  L-Metanephrine => 3-Methoxy-4-hydroxyphenylglycolaldehyde. L-Metanephrine + H2O + Oxygen <=> 3-Methoxy-4-hydroxyphenylglycolaldehyde + Hydrogen peroxide + Methylamine (R04894, EC 1.4.3.4). Catalysed by monoamine oxidase: Avin_03220.
  3,4-Dihydroxyphenylethyleneglycol <=> 3,4-Dihydroxymandelaldehyde. 3,4-Dihydroxyphenylethyleneglycol + NAD+ <=> 3,4-Dihydroxymandelaldehyde + NADH + H+ (R04880, EC 1.1.1.1). Catalysed by S-(hydroxymethyl)glutathione dehydrogenase / alcohol dehydrogenase: Avin_38750; alcohol dehydrogenase, propanol-preferring: Avin_07960, Avin_00880; alcohol dehydrogenase: Avin_07980.

Name of this pathway: Tyrosine metabolism - Azotobacter vinelandii DJ
KEGG pathway avn00350
Class: Metabolism > Amino acid metabolism

Modules complete in this genome
  Tyrosine degradation, tyrosine => homogentisate (M00044)
